Lysosome - Burkholderia stagnalis
KEGG pathway bstg04142
Organism: Burkholderia stagnalis (Prokaryotes > Bacteria > Betaproteobacteria > Burkholderia)
Genes are placed on KEGG's reference pathway by orthology. The organism may not use every step.
Class: Cellular Processes > Transport and catabolism

## Genes
  WT74_21875: sulfatase-modifying factor 1 [K13444; EC 1.8.3.7]
  WT74_14945: beta-N-acetylhexosaminidase [K12373; EC 3.2.1.52]
  WT74_25460: beta-mannosidase [K01192; EC 3.2.1.25]
